Fructose and mannose metabolism - Daktulosphaira vitifoliae (grape phylloxera)
KEGG pathway dvt00051
Organism: Daktulosphaira vitifoliae (grape phylloxera) (Eukaryotes > Animals > Insects > other Insecta)
Derived from the reference map by orthology, which does not show that the pathway is active here.
Class: Metabolism > Carbohydrate metabolism

## GDP-Man biosynthesis, Man => GDP-Man (module M01015, complete in this genome)
Step 1: D-Mannose => D-Mannose 6-phosphate. ATP + D-Mannose <=> ADP + D-Mannose 6-phosphate (R01326, EC 2.7.1.1). Catalysed by hexokinase: 126898305, Hex-A (126906628).
Step 2: D-Mannose 6-phosphate <=> D-Mannose 1-phosphate (R01818, EC 5.4.2.8). Catalysed by phosphomannomutase: Pmm2 (126903845).
Step 3: D-Mannose 1-phosphate => GDP-mannose. GTP + D-Mannose 1-phosphate <=> Diphosphate + GDP-mannose (R00885, EC 2.7.7.13). Catalysed by mannose-1-phosphate guanylyltransferase: Gmppa (126899499), Gmppb (126907390).

## GDP-L-Fuc biosynthesis, GDP-Man => GDP-L-Fuc (module M01016, complete in this genome)
Step 1: GDP-mannose => GDP-4-dehydro-6-deoxy-D-mannose. GDP-mannose <=> GDP-4-dehydro-6-deoxy-D-mannose + H2O (R00888, EC 4.2.1.47). Catalysed by GDPmannose 4,6-dehydratase: Gmd (126906310).
Step 2: GDP-4-dehydro-6-deoxy-D-mannose => GDP-L-fucose. GDP-L-fucose + NADP+ <=> GDP-4-dehydro-6-deoxy-D-mannose + NADPH + H+ (R05692, EC 1.1.1.271). Catalysed by GDP-L-fucose synthase: 126904734.

## Further reactions
* D-Fructose 6-phosphate <=> D-Mannose 6-phosphate. D-Mannose 6-phosphate <=> D-Fructose 6-phosphate (R00772, EC 5.3.1.8). Catalysed by mannose-6-phosphate isomerase: Mpi (126904632).
* D-Fructose => D-Fructose 6-phosphate. ATP + D-Fructose <=> ADP + D-Fructose 6-phosphate (R00760, EC 2.7.1.1). Catalysed by hexokinase: 126898305, Hex-A.
* D-Fructose 6-phosphate => D-Fructose 1,6-bisphosphate. ATP + D-Fructose 6-phosphate <=> ADP + D-Fructose 1,6-bisphosphate (R00756, EC 2.7.1.11). Catalysed by 6-phosphofructokinase 1: Pfk (126896359), 126899459.
* D-Fructose 1,6-bisphosphate => D-Fructose 6-phosphate. D-Fructose 1,6-bisphosphate + H2O <=> D-Fructose 6-phosphate + Orthophosphate (R00762, EC 3.1.3.11). Catalysed by fructose-1,6-bisphosphatase I: fbp (126904034).
* D-Fructose 1,6-bisphosphate <=> D-Glyceraldehyde 3-phosphate. D-Fructose 1,6-bisphosphate <=> Glycerone phosphate + D-Glyceraldehyde 3-phosphate (R01068, EC 4.1.2.13). Catalysed by fructose-bisphosphate aldolase, class I: Ald1 (126906861).
* D-Glyceraldehyde 3-phosphate <=> Glycerone phosphate (R01015, EC 5.3.1.1). Catalysed by triosephosphate isomerase (TIM): Tpi (126897066).
* beta-D-Fructose 2,6-bisphosphate => D-Fructose 6-phosphate. beta-D-Fructose 2,6-bisphosphate + H2O <=> D-Fructose 6-phosphate + Orthophosphate (R00763, EC 3.1.3.46). Catalysed by 6-phosphofructo-2-kinase / fructose-2,6-biphosphatase 1: 126910468; 6-phosphofructo-2-kinase / fructose-2,6-biphosphatase 2: 126895706.
* D-Fructose 1-phosphate <=> Glycerone phosphate + D-Glyceraldehyde (R02568, EC 4.1.2.13). Catalysed by fructose-bisphosphate aldolase, class I: Ald1.
* D-Sorbitol <=> D-Fructose. D-Sorbitol + NAD+ <=> D-Fructose + NADH + H+ (R00875, EC 1.1.1.14). Catalysed by L-iditol 2-dehydrogenase: 126896957.
* D-Sorbitol <=> alpha-D-Glucose. D-Sorbitol + NADP+ <=> alpha-D-Glucose + NADPH + H+ (R01787, EC 1.1.1.21). Catalysed by aldehyde reductase: 126908141, 126908187, 126909421, 126910182.

## Modules complete in this genome
* GDP-L-Fuc biosynthesis, GDP-Man => GDP-L-Fuc (M01016)
* GDP-Man biosynthesis, Man => GDP-Man (M01015)
* GDP-Man biosynthesis, Fru-6P => GDP-Man (M01000)
